Fructose and mannose metabolism - Candidatus Parvibacillus calidus
KEGG pathway pcau00051
Organism: Candidatus Parvibacillus calidus (Prokaryotes > Bacteria > Bacteroidota > Parvibacillus)
The steps and any description are KEGG's general ones. This genome's genes are matched to them by orthology.
Only part of this genome's gene assignments is listed here.
Class: Metabolism > Carbohydrate metabolism

GDP-Man biosynthesis, Man => GDP-Man (module M01015, partly present)
1. D-Mannose => D-Mannose 6-phosphate. Reaction R01326.
2. D-Mannose 6-phosphate <=> D-Mannose 1-phosphate (R01818, EC 5.4.2.8). Catalysed by phosphomannomutase: glmM (HWD63_06500).
3. D-Mannose 1-phosphate => GDP-mannose. GTP + D-Mannose 1-phosphate <=> Diphosphate + GDP-mannose (R00885, EC 2.7.7.13). Catalysed by mannose-1-phosphate guanylyltransferase: HWD63_02890.

Further reactions
- GDP-mannose => GDP-4-dehydro-6-deoxy-D-mannose. GDP-mannose <=> GDP-4-dehydro-6-deoxy-D-mannose + H2O (R00888, EC 4.2.1.47). Catalysed by GDPmannose 4,6-dehydratase: gmd (HWD63_02870).
- D-Fructose 6-phosphate => D-Fructose 1,6-bisphosphate. ATP + D-Fructose 6-phosphate <=> ADP + D-Fructose 1,6-bisphosphate (R00756, EC 2.7.1.11). Catalysed by 6-phosphofructokinase 1: pfkA (HWD63_14930).
- D-Fructose 1,6-bisphosphate => D-Fructose 6-phosphate. D-Fructose 1,6-bisphosphate + H2O <=> D-Fructose 6-phosphate + Orthophosphate (R00762, EC 3.1.3.11). Catalysed by fructose-1,6-bisphosphatase I: fbp (HWD63_02985).
- D-Fructose 1,6-bisphosphate <=> D-Glyceraldehyde 3-phosphate. D-Fructose 1,6-bisphosphate <=> Glycerone phosphate + D-Glyceraldehyde 3-phosphate (R01068, EC 4.1.2.13). Catalysed by fructose-bisphosphate aldolase, class II: fbaA (HWD63_06860).
- D-Fructose 1-phosphate <=> Glycerone phosphate + D-Glyceraldehyde (R02568, EC 4.1.2.13). Catalysed by fructose-bisphosphate aldolase, class II: fbaA.
